Organism: Lactobacillus acidophilus NCFM, genome GCF_000011985.1 (Bacilli); 4 of 12 orthologous groups of one pathway present.

- MenH, 2-succinyl-6-hydroxy-2,4-cyclohexadiene-1-carboxylate synthase (COG0596; EC 4.2.99.20): LBA_RS00465 (WP_003548604.1, 293 aa), LBA_RS00610 (WP_011254047.1, 218 aa), LBA_RS04655 (WP_003547007.1, 263 aa), LBA_RS08140 (WP_003550037.1, 305 aa), LBA_RS09515 (WP_003549454.1, 299 aa), LBA_RS09825 (WP_011254330.1, 160 aa)
- MenA, 1,4-dihydroxy-2-naphthoate polyprenyltransferase (COG1575; EC 2.5.1.74): LBA_RS09895 (WP_015613405.1, 125 aa)
- Add, 6-amino-6-deoxyfutalosine deaminase (COG1816; EC 3.5.4.40): LBA_RS07525 (WP_003548323.1, 333 aa)
- MtnN, Futalosine hydrolase (COG0775; EC 3.2.2.26): LBA_RS04200 (WP_011254262.1, 231 aa)
Not found in this genome: MenF (COG1169), MenD (COG1165), MenC (COG1441), MenE/FadK (COG0318), MenB (COG0447), FadM (COG0824), MqnA (COG1427), MqnD (COG2107)

Pathway or system: Menaquinone biosynthesis.
